Organism: Siansivirga zeaxanthinifaciens CC-SAMT-1, genome GCF_000941055.1 (Bacteroidota); 7 of 9 orthologous groups of one pathway present.

- NadB, Aspartate oxidase (COG0029; EC 1.4.3.16): AW14_RS04075 (WP_044637661.1, 519 aa)
- NadA, Quinolinate synthase (COG0379; EC 2.5.1.72): AW14_RS04080 (WP_052647549.1, 308 aa)
- NadC, Nicotinate-nucleotide pyrophosphorylase (COG0157; EC 2.4.2.19): AW14_RS09475 (WP_044638586.1, 286 aa)
- NadD, Nicotinate mononucleotide adenylyltransferase (COG1057; EC 2.7.7.18): AW14_RS04440 (WP_044637721.1, 192 aa)
- NadE, NAD+ synthase (COG0171; EC 6.3.1.5): AW14_RS06140 (WP_044638018.1, 262 aa)
- PncC, Nicotinamide mononucleotide deamidase (COG1546; EC 3.5.1.42): AW14_RS06860 (WP_044638141.1, 416 aa)
- NadR3, Ribosylnicotinamide kinase (COG3172; EC 2.7.1.22): AW14_RS02320 (WP_044637343.1, 189 aa)
Not found in this genome: PncB (COG1488), NadR (COG1056)

Pathway or system: NAD biosynthesis.
